Organism: Kocuria varians. Proteins placed by automatic annotation (unreviewed entries).

Member: D-alanine--D-alanine ligase (EC 6.3.2.4). Genes: ddl (KVA01_19490, A0A4Y4D7W5), ddl (CIB50_0002136, A0A7D7Q490)
  2 D-alanine + ATP = D-alanyl-D-alanine + ADP + phosphate + H(+) [RHEA:11224]
Member: UDP-N-acetylmuramate dehydrogenase (EC 1.3.1.98). Genes: murB (KVA01_02060, A0A4Y4CYU3), murB (CIB50_0000125, A0A7D7L1U8)
  UDP-N-acetyl-alpha-D-muramate + NADP(+) = UDP-N-acetyl-3-O-(1-carboxyvinyl)-alpha-D-glucosamine + NADPH + H(+) [RHEA:12248]
Member: glutamate racemase (EC 5.1.1.3). Genes: murI (KVA01_15810, A0A4Y4D493), murI (CIB50_0002178, A0A7D7L198)
  L-glutamate = D-glutamate [RHEA:12813]
Member: UDP-N-acetylmuramoyl-L-alanine--D-glutamate ligase (EC 6.3.2.9). Genes: murD (KVA01_13820, A0A4Y4D7E1), murD_1 (CIB50_0001637, A0A7D7PZC5)
  UDP-N-acetyl-alpha-D-muramoyl-L-alanine + D-glutamate + ATP = UDP-N-acetyl-alpha-D-muramoyl-L-alanyl-D-glutamate + ADP + phosphate + H(+) [RHEA:16429]
Member: UDP-N-acetylglucosamine 1-carboxyvinyltransferase (EC 2.5.1.7). Genes: murA_1 (KVA01_15680, A0A4Y4D731), murA_2 (KVA01_19520, A0A4Y4D927), murA (CIB50_0002191, A0A7D7L2T3), murAB (CIB50_0002139, A0A7D7Q5T0)
  phosphoenolpyruvate + UDP-N-acetyl-alpha-D-glucosamine = UDP-N-acetyl-3-O-(1-carboxyvinyl)-alpha-D-glucosamine + phosphate [RHEA:18681]
Member: UDP-N-acetylmuramate--L-alanine ligase (EC 6.3.2.8). Genes: murC (KVA01_13850, A0A4Y4D8Z7), murC (CIB50_0001640, A0A7D7Q0V9)
  UDP-N-acetyl-alpha-D-muramate + L-alanine + ATP = UDP-N-acetyl-alpha-D-muramoyl-L-alanine + ADP + phosphate + H(+) [RHEA:23372]
Member: UDP-N-acetylmuramoyl-tripeptide--D-alanyl-D-alanine ligase (EC 6.3.2.10). Genes: murF (KVA01_13800, A0A4Y4D207), murF (CIB50_0001635, A0A7D7PSC2)
  D-alanyl-D-alanine + UDP-N-acetyl-alpha-D-muramoyl-L-alanyl-gamma-D-glutamyl-meso-2,6-diaminopimelate + ATP = UDP-N-acetyl-alpha-D-muramoyl-L-alanyl-gamma-D-glutamyl-meso-2,6-diaminopimeloyl-D-alanyl-D-alanine + ADP + phosphate + H(+) [RHEA:28374]
Member: phospho-N-acetylmuramoyl-pentapeptide-transferase (EC 2.7.8.13). Genes: mraY (KVA01_13810, A0A4Y4D3Q0), mraY (CIB50_0001636, A0A7D7L0I4)
  UDP-N-acetyl-alpha-D-muramoyl-L-alanyl-gamma-D-glutamyl-meso-2,6-diaminopimeloyl-D-alanyl-D-alanine + di-trans,octa-cis-undecaprenyl phosphate = di-trans,octa-cis-undecaprenyl diphospho-N-acetyl-alpha-D-muramoyl-L-alanyl-D-glutamyl-meso-2,6-diaminopimeloyl-D-alanyl-D-alanine + UMP [RHEA:28386]
Member: undecaprenyldiphospho-muramoylpentapeptide beta-N-acetylglucosaminyltransferase (EC 2.4.1.227). Genes: murG (KVA01_13840, A0A4Y4D5H5), murG (CIB50_0001639, A0A7D7Q442)
  di-trans,octa-cis-undecaprenyl diphospho-N-acetyl-alpha-D-muramoyl-L-alanyl-D-glutamyl-meso-2,6-diaminopimeloyl-D-alanyl-D-alanine + UDP-N-acetyl-alpha-D-glucosamine = di-trans,octa-cis-undecaprenyl diphospho-[N-acetyl-alpha-D-glucosaminyl-(1->4)]-N-acetyl-alpha-D-muramoyl-L-alanyl-D-glutamyl-meso-2,6-diaminopimeloyl-D-alanyl-D-alanine + UDP + H(+) [RHEA:31227]
Member: lipid II isoglutaminyl synthase (glutamine-hydrolyzing) (EC 6.3.5.13); glutaminase (EC 3.5.1.2). Genes: gatD (KVA01_06810, A0A4Y4D1Q2), cobQ (CIB50_0001760, A0A7D7L0Q0)
  beta-D-GlcNAc-(1->4)-Mur2Ac(oyl-L-Ala-gamma-D-Glu-L-Lys-D-Ala-D-Ala)-di-trans,octa-cis-undecaprenyl diphosphate + L-glutamine + ATP + H2O = beta-D-GlcNAc-(1->4)-Mur2Ac(oyl-L-Ala-D-isoglutaminyl-L-Lys-D-Ala-D-Ala)-di-trans,octa-cis-undecaprenyl diphosphate + L-glutamate + ADP + phosphate + H(+) [RHEA:57928]
  L-glutamine + H2O = L-glutamate + NH4(+) [RHEA:15889]
Member: lipid II isoglutaminyl synthase (glutamine-hydrolyzing) (EC 6.3.5.13). Genes: murT (KVA01_06800, A0A4Y4D011), murD_2 (CIB50_0001759, A0A7D7PSH8)
  beta-D-GlcNAc-(1->4)-Mur2Ac(oyl-L-Ala-gamma-D-Glu-L-Lys-D-Ala-D-Ala)-di-trans,octa-cis-undecaprenyl diphosphate + L-glutamine + ATP + H2O = beta-D-GlcNAc-(1->4)-Mur2Ac(oyl-L-Ala-D-isoglutaminyl-L-Lys-D-Ala-D-Ala)-di-trans,octa-cis-undecaprenyl diphosphate + L-glutamate + ADP + phosphate + H(+) [RHEA:57928]
  beta-D-GlcNAc-(1->4)-Mur2Ac(oyl-L-Ala-gamma-D-O-P-Glu-L-Lys-D-Ala-D-Ala)-di-trans,octa-cis-undecaprenyl diphosphate + NH4(+) = beta-D-GlcNAc-(1->4)-Mur2Ac(oyl-L-Ala-D-isoglutaminyl-L-Lys-D-Ala-D-Ala)-di-trans,octa-cis-undecaprenyl diphosphate + phosphate + H(+) [RHEA:57932]
  beta-D-GlcNAc-(1->4)-Mur2Ac(oyl-L-Ala-gamma-D-Glu-L-Lys-D-Ala-D-Ala)-di-trans,octa-cis-undecaprenyl diphosphate + ATP = beta-D-GlcNAc-(1->4)-Mur2Ac(oyl-L-Ala-gamma-D-O-P-Glu-L-Lys-D-Ala-D-Ala)-di-trans,octa-cis-undecaprenyl diphosphate + ADP [RHEA:59488]
Other members. Genes: KVA01_04680 (A0A4Y4D418), murE (KVA01_13790, A0A4Y4D691), lppS (CIB50_0001358, A0A7D7KZ11), murE (CIB50_0001634, A0A7D7KZU6)

Pathway: peptidoglycan biosynthesis (cell wall biogenesis) in Kocuria varians.
